Ribosome 50S subunit in archaeon GW2011 AR10

Genome GCA_000830275.1 (Other_Archaea); 17 of 33 orthologous groups present.

- RplA, Ribosomal protein L1 (COG0081): QT03_C0001G0500 (AJF59996.1, 290 aa)
- RplB, Ribosomal protein L2 (COG0090): QT03_C0001G0857 (AJF60344.1, 240 aa)
- RplC, Ribosomal protein L3 (COG0087): QT03_C0001G0854 (AJF60341.1, 395 aa)
- RplD, Ribosomal protein L4 (COG0088): QT03_C0001G0855 (AJF60342.1, 269 aa)
- RplE, Ribosomal protein L5 (COG0094): QT03_C0001G0868 (AJF60355.1, 168 aa)
- RplF, Ribosomal protein L6P/L9E (COG0097): QT03_C0001G0871 (AJF60358.1, 189 aa)
- RplJ, Ribosomal protein L10 (COG0244): QT03_C0001G0499 (AJF59995.1, 290 aa)
- RplK, Ribosomal protein L11 (COG0080): QT03_C0001G0501 (AJF59997.1, 163 aa)
- RplM, Ribosomal protein L13 (COG0102): QT03_C0001G0888 (AJF60374.1, 141 aa)
- RplN, Ribosomal protein L14 (COG0093): QT03_C0001G0865 (AJF60352.1, 133 aa)
- RplP, Ribosomal protein L16/L10AE (COG0197): QT03_C0001G1300 (AJF60779.1, 235 aa)
- RplR, Ribosomal protein L18 (COG0256): QT03_C0001G0874 (AJF60361.1, 171 aa)
- RplV, Ribosomal protein L22 (COG0091): QT03_C0001G0859 (AJF60346.1, 156 aa)
- RplW, Ribosomal protein L23 (COG0089): QT03_C0001G0856 (AJF60343.1, 141 aa)
- RplX, Ribosomal protein L24 (COG0198): QT03_C0001G0866 (AJF60353.1, 152 aa)
- RpmC, Ribosomal protein L29 (COG0255): QT03_C0001G0861 (AJF60348.1, 74 aa)
- RpmD, Ribosomal protein L30/L7E (COG1841): QT03_C0001G0876 (AJF60363.1, 153 aa)
Not found in this genome: RplI (COG0359), RplL (COG0222), RplO (COG0200), RplQ (COG0203), RplS (COG0335), RplT (COG0292), RplU (COG0261), RplY (COG1825), RpmA (COG0211), RpmB (COG0227), RpmE (COG0254), RpmF (COG0333), RpmG (COG0267), RpmH (COG0230), RpmI (COG0291), RpmJ (COG0257)
